One subsystem of EMBL GEMs Sphaerochaeta coccoides DSM 17374, a genome-scale metabolic model of Sphaerochaeta coccoides DSM 17374: 3 reactions and 4 genes.
The model file names no subsystems; reactions are grouped by the subsystem or pathway that their identifiers have in BiGG, VMH, KEGG or MetaCyc, so a group may be only a fragment of its pathway.

1. Nicotinate-mononucleotide adenylyltransferase, EC 6.3.5.1
   ATP + Deamino-NAD+ + L-Glutamine + H2O → AMP + L-Glutamate + H+ + NAD+ + Diphosphate  (cytosol)
   Genes: WP_013739950.1

2. Nicotinamide ribonucleotide phosphohydrolase, EC 3.1.3.5
   H2O + NMN → Phosphate + N Ribosylnicotinamide C11H15N2O5  (cytosol)
   Genes: WP_013739583.1

3. Purine nucleoside phosphorylase, EC 2.4.2.1
   Phosphate + N Ribosylnicotinamide C11H15N2O5 ⇌ H+ + Nicotinamide + Alpha-D-Ribose 1-phosphate  (cytosol)
   Genes: WP_013738704.1 or WP_013739724.1

Genes: WP_013739950.1, WP_013739583.1, WP_013738704.1, WP_013739724.1

Subsystem: NAD Metabolism